MapMan bin: RNA biosynthesis > transcriptional regulation > transcription factor (TCX/CPP)
Species: Saccharum spontaneum
Database: MapMan bin assignment (PLAZA 5.0)
Identifier: 15.5.9
Parent bin: RNA biosynthesis > transcriptional regulation

Genes assigned to this bin (17):
- Sspon.02G0030680-3C
- Sspon.02G0030690-1A
- Sspon.07G0000810-2B
- Sspon.02G0023590-4D
- Sspon.08G0008360-3C
- Sspon.04G0026350-2D
- Sspon.07G0000810-3D
- Sspon.03G0031030-2D
- Sspon.02G0023590-2B
- Sspon.07G0000810-1A
- Sspon.02G0030680-1A
- Sspon.03G0031030-1B
- Sspon.01G0024000-2D
- Sspon.08G0008360-2B
- Sspon.08G0008360-1A
- Sspon.07G0000810-1T
- Sspon.04G0026350-1B
